Pathway: Alanine, aspartate and glutamate metabolism - Corynebacterium heidelbergense
KEGG pathway chei00250
Organism: Corynebacterium heidelbergense (Prokaryotes > Bacteria > Actinomycetota > Corynebacterium)
Derived from the reference map by orthology, which does not show that the pathway is active here.
Class: Metabolism > Amino acid metabolism

GABA (gamma-Aminobutyrate) shunt (module M00027, partly present)
1) L-Glutamate => 4-Aminobutanoate. Reaction R00261. No gene is listed for this step.
2) 4-Aminobutanoate <=> Succinate semialdehyde. 4-Aminobutanoate + 2-Oxoglutarate <=> Succinate semialdehyde + L-Glutamate (R01648, EC 2.6.1.19). Catalysed by 4-aminobutyrate aminotransferase / (S)-3-amino-2-methylpropionate transaminase / 5-aminovalerate transaminase: gabT (CHEID_06285).
3) Succinate semialdehyde => Succinate. Succinate semialdehyde + NAD+ + H2O <=> Succinate + NADH + H+ (R00713, EC 1.2.1.16). Catalysed by succinate-semialdehyde dehydrogenase / glutarate-semialdehyde dehydrogenase: gabD1 (CHEID_00245), davD (CHEID_02600), gabD2 (CHEID_06295), gabD3 (CHEID_07710). Alternatively: Succinate semialdehyde + NADP+ + H2O <=> Succinate + NADPH + H+ (R00714, EC 1.2.1.16, 1.2.1.79). Catalysed by succinate-semialdehyde dehydrogenase / glutarate-semialdehyde dehydrogenase: gabD1, davD, gabD2, gabD3.

Further reactions
  L-Glutamate <=> Ammonia + 2-Oxoglutarate. L-Glutamate + NADP+ + H2O <=> 2-Oxoglutarate + Ammonia + NADPH + H+ (R00248, EC 1.4.1.13, 1.4.1.4). Catalysed by glutamate dehydrogenase (NADP+): gdhA (CHEID_06200); glutamate synthase (NADPH) large chain: gltB1 (CHEID_00430); glutamate synthase (NADPH) small chain: gltB2 (CHEID_00435).
  L-Glutamine + 2-Oxoglutarate => L-Glutamate. 2 L-Glutamate + NADP+ <=> L-Glutamine + 2-Oxoglutarate + NADPH + H+ (R00114, EC 1.4.1.13). Catalysed by glutamate synthase (NADPH) large chain: gltB1; glutamate synthase (NADPH) small chain: gltB2.
  L-Glutamate => L-Glutamine. ATP + L-Glutamate + Ammonia <=> ADP + Orthophosphate + L-Glutamine (R00253, EC 6.3.1.2). Catalysed by glutamine synthetase: glnA1 (CHEID_03815), glnA2 (CHEID_03840).
  L-Glutamine => Ammonia + L-Glutamate. L-Glutamine + H2O <=> L-Glutamate + Ammonia (R00256, EC 3.5.1.2, 6.3.5.5). Catalysed by carbamoyl-phosphate synthase large subunit: carB (CHEID_05295); carbamoyl-phosphate synthase small subunit: carA2 (CHEID_05300); phosphoribosylformylglycinamidine synthase subunit PurQ / glutaminase: purQ (CHEID_01840).
  L-Glutamine => Carbamoyl phosphate. 2 ATP + L-Glutamine + HCO3- + H2O <=> 2 ADP + Orthophosphate + L-Glutamate + Carbamoyl phosphate (R00575, EC 6.3.5.5). Catalysed by carbamoyl-phosphate synthase large subunit: carB; carbamoyl-phosphate synthase small subunit: carA2.
  L-Glutamine => D-Glucosamine 6-phosphate. L-Glutamine + D-Fructose 6-phosphate <=> L-Glutamate + D-Glucosamine 6-phosphate (R00768, EC 2.6.1.16). Catalysed by glutamine---fructose-6-phosphate transaminase (isomerizing): glmS (CHEID_08770).
  L-Glutamine => 5-Phosphoribosylamine. 5-Phosphoribosylamine + Diphosphate + L-Glutamate <=> L-Glutamine + 5-Phospho-alpha-D-ribose 1-diphosphate + H2O (R01072, EC 2.4.2.14). Catalysed by amidophosphoribosyltransferase: purF (CHEID_01865).
  (S)-1-Pyrroline-5-carboxylate <=> L-Glutamate. (S)-1-Pyrroline-5-carboxylate + NAD+ + 2 H2O <=> L-Glutamate + NADH + H+ (R00707, EC 1.2.1.88). Catalysed by RHH-type transcriptional regulator, proline utilization regulon repressor / proline dehydrogenase / delta 1-pyrroline-5-carboxylate dehydrogenase: putA (CHEID_02620).
  (S)-1-Pyrroline-5-carboxylate <=> L-Glutamate. (S)-1-Pyrroline-5-carboxylate + NADP+ + 2 H2O <=> L-Glutamate + NADPH + H+ (R00708, EC 1.2.1.88). Catalysed by RHH-type transcriptional regulator, proline utilization regulon repressor / proline dehydrogenase / delta 1-pyrroline-5-carboxylate dehydrogenase: putA.
  L-Alanine <=> Pyruvate. L-Alanine + 2-Oxoglutarate <=> Pyruvate + L-Glutamate (R00258, EC 2.6.1.2). Catalysed by alanine-synthesizing transaminase: alaA (CHEID_00965).
  L-Asparagine => L-Aspartate. L-Asparagine + H2O <=> L-Aspartate + Ammonia (R00485, EC 3.5.1.1). Catalysed by L-asparaginase: ansA (CHEID_04160).
  L-Aspartate <=> L-Asparagine. ATP + L-Aspartate + L-Glutamine + H2O <=> AMP + Diphosphate + L-Asparagine + L-Glutamate (R00578, EC 6.3.5.4). Catalysed by asparagine synthase (glutamine-hydrolysing): asnB (CHEID_03910).
  L-Aspartate => N6-(1,2-Dicarboxyethyl)-AMP. GTP + IMP + L-Aspartate <=> GDP + Orthophosphate + N6-(1,2-Dicarboxyethyl)-AMP (R01135, EC 6.3.4.4). Catalysed by adenylosuccinate synthase: purA (CHEID_01170).
  N6-(1,2-Dicarboxyethyl)-AMP => Fumarate. N6-(1,2-Dicarboxyethyl)-AMP <=> Fumarate + AMP (R01083, EC 4.3.2.2). Catalysed by adenylosuccinate lyase: purB (CHEID_01810).
  L-Aspartate => N-Carbamoyl-L-aspartate. Carbamoyl phosphate + L-Aspartate <=> Orthophosphate + N-Carbamoyl-L-aspartate (R01397, EC 2.1.3.2). Catalysed by aspartate carbamoyltransferase catalytic subunit: pyrB (CHEID_05310).
  L-Aspartate => N-(L-Arginino)succinate. ATP + L-Citrulline + L-Aspartate <=> AMP + Diphosphate + N-(L-Arginino)succinate (R01954, EC 6.3.4.5). Catalysed by argininosuccinate synthase: argG (CHEID_04535).
  N-(L-Arginino)succinate => Fumarate. N-(L-Arginino)succinate <=> Fumarate + L-Arginine (R01086, EC 4.3.2.1). Catalysed by argininosuccinate lyase: argH (CHEID_04540).
